EMBL GEMs Xanthomonas maliensis M97: Methylglyoxal Metabolism
Organism: Xanthomonas maliensis M97
4 reactions and 8 genes.
The model file names no subsystems; reactions are grouped by the subsystem or pathway that their identifiers have in BiGG, VMH, KEGG or MetaCyc, so a group may be only a fragment of its pathway.

reaction | equation | compartment | EC | gene rule | PMID
MGSA: Methylglyoxal synthase | Dihydroxyacetone phosphate -> Methylglyoxal + Phosphate | cytosol | 4.2.3.3 | WP_022973613.1 (can also be spontaneous) | -
ALR2: Aldose reductase (methylglyoxal) | H+ + Methylglyoxal + NADPH -> Acetol + NADP+ | cytosol | 1.1.1.- | WP_022970754.1 or WP_022970927.1 or WP_022972755.1 or WP_031340974.1 | -
LGTHL: Lactoylglutathione lyase | Reduced glutathione + Methylglyoxal -> (R)-S-Lactoylglutathione | cytosol | 4.4.1.5 | WP_031340349.1 | -
GLYOX: Hydroxyacylglutathione hydrolase | H2O + (R)-S-Lactoylglutathione -> Reduced glutathione + H+ + D-Lactate | cytosol | 3.1.2.6 | WP_022973998.1 or WP_031339758.1 | -